Pathway: Glyoxylate and dicarboxylate metabolism - Turicibacter bilis
KEGG pathway tbb00630
Organism: Turicibacter bilis (Prokaryotes > Bacteria > other Bacillota > Turicibacter)
Projected from a reference pathway through KEGG orthologs, so not all of it need apply to this organism.
Class: Metabolism > Carbohydrate metabolism

[Reactions]
* Glyoxylate + L-Glutamate => 2-Oxoglutarate + Glycine. Glycine + 2-Oxoglutarate <=> Glyoxylate + L-Glutamate (R00372, EC 2.6.1.44). Catalysed by alanine-glyoxylate transaminase / (R)-3-amino-2-methylpropionate-pyruvate transaminase: J0J69_04805.
* Glyoxylate => Glycine. L-Alanine + Glyoxylate <=> Pyruvate + Glycine (R00369, EC 2.6.1.44). Catalysed by alanine-glyoxylate transaminase / (R)-3-amino-2-methylpropionate-pyruvate transaminase: J0J69_04805.
* Glycine => L-Serine. 5,10-Methylenetetrahydrofolate + Glycine + H2O <=> Tetrahydrofolate + L-Serine (R00945, EC 2.1.2.1). Catalysed by glycine hydroxymethyltransferase: J0J69_09330.
* L-Glutamate => L-Glutamine. ATP + L-Glutamate + Ammonia <=> ADP + Orthophosphate + L-Glutamine (R00253, EC 6.3.1.2). Catalysed by glutamine synthetase: glnA (J0J69_07895).
* D-Glycerate => 2-Phospho-D-glycerate. D-Glycerate + ATP <=> 2-Phospho-D-glycerate + ADP (R08572, EC 2.7.1.165). Catalysed by glycerate 2-kinase: J0J69_00150.
* 4-Hydroxy-2-oxoglutarate <=> Pyruvate + Glyoxylate (R00470, EC 4.1.3.42). Catalysed by 2-dehydro-3-deoxyphosphogluconate aldolase / (4S)-4-hydroxy-2-oxoglutarate aldolase: J0J69_02555.

[Compounds on the reference map, across all species]
Oxygen; CO2; Ammonia; Pyruvate; Acetyl-CoA; L-Glutamate; 2-Oxoglutarate; Hydrogen peroxide; Acetate; Oxaloacetate; Glycine; Succinate; Glyoxylate; L-Aspartate; Formate; L-Glutamine; L-Serine; Succinyl-CoA; Propanoyl-CoA; Glycerone phosphate; Butanoyl-CoA; (S)-Malate; Citrate; Glycolate; Hydroxypyruvate; 3-Phospho-D-glycerate; Oxalate; D-Glycerate; Glycolaldehyde; Isocitrate; Oxalyl-CoA; Acetoacetyl-CoA; cis-Aconitate; meso-Tartaric acid; 2-Phospho-D-glycerate; (S)-Methylmalonyl-CoA; Formyl-CoA; Crotonoyl-CoA; Pentanoyl-CoA; (R,R)-Tartaric acid; Dihydroxyfumarate; 2-Phosphoglycolate; 4-Hydroxy-2-oxoglutarate; 2-Hydroxy-3-oxopropanoate; D-Ribulose 1,5-bisphosphate; (R)-Methylmalonyl-CoA; Ethylene glycol; Mesaconate; 3-Ethylmalate; 3-Oxalomalate; 3-Propylmalate; Formyl phosphate; 2-Hydroxy-3-oxoadipate; 2-Hydroxy-3-oxosuccinate; trans-2,3-Epoxysuccinate; (R)-3-Hydroxybutanoyl-CoA; L-threo-3-Methylaspartate; L-Malyl-CoA; Iminoaspartate; L-erythro-3-Methylmalyl-CoA; 2-Methylfumaryl-CoA; N-Formylderivatives; (2S)-Ethylmalonyl-CoA; (2S)-Methylsuccinyl-CoA; D-erythro-3-Hydroxyaspartate; (2R)-Ethylmalonyl-CoA; D-Ribulose 1-phosphate

[Related pathways]
* Glycolysis / Gluconeogenesis; Citrate cycle (TCA cycle); Pentose phosphate pathway; Purine metabolism; Alanine, aspartate and glutamate metabolism; Glycine, serine and threonine metabolism; Cysteine and methionine metabolism; Pyruvate metabolism; Carbon fixation by Calvin cycle; Nitrogen metabolism
